Ribosome 30S subunit in Dechloromonas denitrificans G6

Genome GCF_020510645.1 (Betaproteobacteria); 20 of 21 orthologous groups present.

- RpsA, Ribosomal protein S1 (COG0539): KI615_RS14730 (WP_226416444.1, 559 aa)
- RpsB, Ribosomal protein S2 (COG0052): KI615_RS14490 (WP_319002444.1, 249 aa)
- RpsC, Ribosomal protein S3 (COG0092): KI615_RS01895 (WP_226418143.1, 261 aa)
- RpsD, Ribosomal protein S4 or related protein (COG0522): KI615_RS01990 (WP_226418159.1, 209 aa), KI615_RS16060 (WP_226416679.1, 205 aa)
- RpsE, Ribosomal protein S5 (COG0098): KI615_RS01950 (WP_226418152.1, 175 aa)
- RpsF, Ribosomal protein S6 (COG0360): KI615_RS13275 (WP_226416116.1, 129 aa)
- RpsG, Ribosomal protein S7 (COG0049): KI615_RS01845 (WP_226418136.1, 156 aa)
- RpsI, Ribosomal protein S9 (COG0103): KI615_RS18010 (WP_226417021.1, 130 aa)
- RpsJ, Ribosomal protein S10 (COG0051): KI615_RS01860 (WP_028994183.1, 103 aa)
- RpsK, Ribosomal protein S11 (COG0100): KI615_RS01985 (WP_226418158.1, 129 aa)
- RpsL, Ribosomal protein S12 (COG0048): KI615_RS01840 (WP_066879509.1, 125 aa)
- RpsM, Ribosomal protein S13 (COG0099): KI615_RS01980 (WP_226418157.1, 120 aa)
- RpsN, Ribosomal protein S14 (COG0199): KI615_RS01930 (WP_226418149.1, 101 aa)
- RpsO, Ribosomal protein S15P/S13E (COG0184): KI615_RS10360 (WP_226419656.1, 89 aa)
- RpsP, Ribosomal protein S16 (COG0228): KI615_RS15635 (WP_226416594.1, 84 aa)
- RpsQ, Ribosomal protein S17 (COG0186): KI615_RS01910 (WP_226418146.1, 88 aa)
- RpsR, Ribosomal protein S18 (COG0238): KI615_RS13265 (WP_153148050.1, 91 aa)
- RpsS, Ribosomal protein S19 (COG0185): KI615_RS01885 (WP_226418142.1, 91 aa)
- RpsT, Ribosomal protein S20 (COG0268): KI615_RS15480 (WP_226416568.1, 89 aa)
- RpsU, Ribosomal protein S21 (COG0828): KI615_RS03655 (WP_226419868.1, 70 aa)
Not found in this genome: RpsH (COG0096)
